Organism: Moraxella catarrhalis. Proteins placed by automatic annotation (unreviewed entries).

Sub-pathway: thiamine diphosphate from thiamine phosphate
Step 1 of 1: thiamine-phosphate kinase (EC 2.7.4.16). Genes: thiL (AO384_1281, A0A198UH55)
  thiamine phosphate + ATP = thiamine diphosphate + ADP [RHEA:15913]

Not placed at a step:
Member: tRNA uracil 4-sulfurtransferase (EC 2.8.1.4). Genes: thiI (AO384_1091, A0A198UID5)
  [ThiI sulfur-carrier protein]-S-sulfanyl-L-cysteine + a uridine in tRNA + 2 reduced [2Fe-2S]-[ferredoxin] + ATP + H(+) = [ThiI sulfur-carrier protein]-L-cysteine + a 4-thiouridine in tRNA + 2 oxidized [2Fe-2S]-[ferredoxin] + AMP + diphosphate [RHEA:24176]
  [ThiS sulfur-carrier protein]-C-terminal Gly-Gly-AMP + S-sulfanyl-L-cysteinyl-[cysteine desulfurase] + AH2 = [ThiS sulfur-carrier protein]-C-terminal-Gly-aminoethanethioate + L-cysteinyl-[cysteine desulfurase] + A + AMP + 2 H(+) [RHEA:43340]
Member: phosphomethylpyrimidine synthase (EC 4.1.99.17). Genes: thiC (AO384_0145, A0A198UQ34)
  5-amino-1-(5-phospho-beta-D-ribosyl)imidazole + S-adenosyl-L-methionine = 4-amino-2-methyl-5-(phosphooxymethyl)pyrimidine + CO + 5'-deoxyadenosine + formate + L-methionine + 3 H(+) [RHEA:24840]
Member: thiazole synthase (EC 2.8.1.10). Genes: thiG (AO384_0631, A0A198UMM5)
  [ThiS sulfur-carrier protein]-C-terminal-Gly-aminoethanethioate + 2-iminoacetate + 1-deoxy-D-xylulose 5-phosphate = [ThiS sulfur-carrier protein]-C-terminal Gly-Gly + 2-[(2R,5Z)-2-carboxy-4-methylthiazol-5(2H)-ylidene]ethyl phosphate + 2 H2O + H(+) [RHEA:26297]
Other members. Genes: AO384_0262 (A0A198UNW2)

Pathway: thiamine diphosphate biosynthesis (cofactor biosynthesis) in Moraxella catarrhalis.
